Pathway: Pyrimidine metabolism - Limimaricola variabilis
KEGG pathway lvr00240
Organism: Limimaricola variabilis (Prokaryotes > Bacteria > Alphaproteobacteria > Limimaricola)
The steps and any description are KEGG's general ones. This genome's genes are matched to them by orthology.
Class: Metabolism > Nucleotide metabolism

[Pyrimidine degradation, uracil => beta-alanine, thymine => 3-aminoisobutanoate (module M00046, complete in this genome)]
(1) Uracil <=> 5,6-Dihydrouracil. 5,6-Dihydrouracil + NAD+ <=> Uracil + NADH + H+ (R00977, EC 1.3.1.1). Catalysed by dihydropyrimidine dehydrogenase (NAD+) subunit PreT: T8T21_14230; dihydropyrimidine dehydrogenase (NAD+) subunit PreA: preA (T8T21_14240).
(2) 5,6-Dihydrouracil <=> 3-Ureidopropionate. 5,6-Dihydrouracil + H2O <=> 3-Ureidopropionate (R02269, EC 3.5.2.2). Catalysed by dihydropyrimidinase: hydA (T8T21_14265), hydA (T8T21_15035).
(3) 3-Ureidopropionate => beta-Alanine. 3-Ureidopropionate + H2O <=> beta-Alanine + CO2 + Ammonia (R00905, EC 3.5.1.6). Catalysed by beta-ureidopropionase / N-carbamoyl-L-amino-acid hydrolase: T8T21_14255, T8T21_15030.
(4) New starting compound: Thymine <=> (R)-5,6-Dihydrothymine. (R)-5,6-Dihydrothymine + NAD+ <=> Thymine + NADH + H+ (R11026, EC 1.3.1.1). Catalysed by dihydropyrimidine dehydrogenase (NAD+) subunit PreT: T8T21_14230; dihydropyrimidine dehydrogenase (NAD+) subunit PreA: preA.
(5) (R)-5,6-Dihydrothymine <=> (R)-3-Ureidoisobutyrate. (R)-5,6-Dihydrothymine + H2O <=> (R)-3-Ureidoisobutyrate (R03055, EC 3.5.2.2). Catalysed by dihydropyrimidinase: hydA.
(6) (R)-3-Ureidoisobutyrate => (R)-3-Amino-2-methylpropanoate. (R)-3-Ureidoisobutyrate + H2O <=> (R)-3-Amino-2-methylpropanoate + CO2 + Ammonia (R04666, EC 3.5.1.6). Catalysed by beta-ureidopropionase / N-carbamoyl-L-amino-acid hydrolase: T8T21_14255, T8T21_15030.

[Pyrimidine ribonucleotide biosynthesis, UMP => UDP/UTP,CDP/CTP (module M00052, complete in this genome)]
(1) UMP <=> UDP. ATP + UMP <=> ADP + UDP (R00158, EC 2.7.4.22). Catalysed by uridylate kinase: pyrH (T8T21_04640).
(2) UDP <=> UTP. ATP + UDP <=> ADP + UTP (R00156, EC 2.7.4.6). Catalysed by nucleoside-diphosphate kinase: ndk (T8T21_03255).
(3) UTP => CTP. ATP + UTP + Ammonia <=> ADP + Orthophosphate + CTP (R00571, EC 6.3.4.2). Catalysed by CTP synthase: T8T21_08800. Alternatively: ATP + UTP + L-Glutamine + H2O <=> ADP + Orthophosphate + CTP + L-Glutamate (R00573, EC 6.3.4.2). Catalysed by CTP synthase: T8T21_08800.
(4) CTP <=> CDP. ATP + CDP <=> ADP + CTP (R00570, EC 2.7.4.6). Catalysed by nucleoside-diphosphate kinase: ndk.

[De novo pyrimidine biosynthesis, glutamine (+ PRPP) => UMP (module M00051, partly present)]
(1) L-Glutamine => Carbamoyl phosphate. 2 ATP + L-Glutamine + HCO3- + H2O <=> 2 ADP + Orthophosphate + L-Glutamate + Carbamoyl phosphate (R00575, EC 6.3.5.5). Catalysed by carbamoyl-phosphate synthase large subunit: carB (T8T21_15585); carbamoyl-phosphate synthase small subunit: carA (T8T21_07415).
(2) Carbamoyl phosphate => N-Carbamoyl-L-aspartate. Carbamoyl phosphate + L-Aspartate <=> Orthophosphate + N-Carbamoyl-L-aspartate (R01397, EC 2.1.3.2). Catalysed by aspartate carbamoyltransferase catalytic subunit: T8T21_13165.
(3) N-Carbamoyl-L-aspartate <=> (S)-Dihydroorotate. (S)-Dihydroorotate + H2O <=> N-Carbamoyl-L-aspartate (R01993, EC 3.5.2.3). Catalysed by dihydroorotase: pyrC (T8T21_13160), pyrC (T8T21_00540).
(4) (S)-Dihydroorotate <=> Orotate. (S)-Dihydroorotate + Quinone <=> Orotate + Hydroquinone (R01868, EC 1.3.5.2). Catalysed by dihydroorotate dehydrogenase: T8T21_00145.
(5) Orotate + 5-Phospho-alpha-D-ribose 1-diphosphate <=> Orotidine 5'-phosphate. Orotidine 5'-phosphate + Diphosphate <=> Orotate + 5-Phospho-alpha-D-ribose 1-diphosphate (R01870, EC 2.4.2.10). Catalysed by orotate phosphoribosyltransferase: T8T21_00535.
(6) Orotidine 5'-phosphate => UMP. Orotidine 5'-phosphate <=> UMP + CO2 (R00965, EC 4.1.1.23). Catalysed by orotidine-5'-phosphate decarboxylase: pyrF (T8T21_10070).

[Pyrimidine deoxyribonucleotide biosynthesis, UDP => dTTP (module M00938, partly present)]
(1) UDP => dUDP. dUDP + Thioredoxin disulfide + H2O <=> Thioredoxin + UDP (R02018, EC 1.17.4.1). Catalysed by ribonucleoside-diphosphate reductase alpha chain: T8T21_09095.
(2) dUDP <=> dUTP. ATP + dUDP <=> ADP + dUTP (R02331, EC 2.7.4.6). Catalysed by nucleoside-diphosphate kinase: ndk.
(3) dUTP => dUMP. dUTP + H2O <=> dUMP + Diphosphate (R02100, EC 3.6.1.23). Catalysed by dUTP diphosphatase: dut (T8T21_09240).
(4) dUMP => dTMP. 5,10-Methylenetetrahydrofolate + dUMP + NADPH + H+ <=> Tetrahydrofolate + dTMP + NADP+ (R06613, EC 2.1.1.148). Catalysed by thymidylate synthase (FAD): thyX (T8T21_07675).
(5) dTMP => dTDP. ATP + dTMP <=> ADP + dTDP (R02094, EC 2.7.4.9). Catalysed by dTMP kinase: tmk (T8T21_07335).
(6) dTDP <=> dTTP. ATP + dTDP <=> ADP + dTTP (R02093, EC 2.7.4.6). Catalysed by nucleoside-diphosphate kinase: ndk.

[Deoxyribonucleotide biosynthesis, ADP/GDP/CDP/UDP => dATP/dGTP/dCTP/dUTP (module M00053, partly present)]
(1) ADP => dADP. dADP + Thioredoxin disulfide + H2O <=> Thioredoxin + ADP (R02017, EC 1.17.4.1). Catalysed by ribonucleoside-diphosphate reductase alpha chain: T8T21_09095.
(2) dADP => dATP. ATP + dADP <=> ADP + dATP (R01137, EC 2.7.4.6). Catalysed by nucleoside-diphosphate kinase: ndk.
(3) New starting compound: GDP => dGDP. dGDP + Thioredoxin disulfide + H2O <=> GDP + Thioredoxin (R02019, EC 1.17.4.1). Catalysed by ribonucleoside-diphosphate reductase alpha chain: T8T21_09095.
(4) dGDP => dGTP. ATP + dGDP <=> ADP + dGTP (R01857, EC 2.7.4.6). Catalysed by nucleoside-diphosphate kinase: ndk.
(5) New starting compound: CDP => dCDP. dCDP + Thioredoxin disulfide + H2O <=> Thioredoxin + CDP (R02024, EC 1.17.4.1). Catalysed by ribonucleoside-diphosphate reductase alpha chain: T8T21_09095.
(6) dCDP <=> dCTP. ATP + dCDP <=> ADP + dCTP (R02326, EC 2.7.4.6). Catalysed by nucleoside-diphosphate kinase: ndk.
(7) New starting compound: UDP => dUDP. Reaction R02018 (T8T21_09095), as in step 1 of module M00938.
(8) dUDP <=> dUTP. Reaction R02331 (ndk), as in step 2 of module M00938.

[Further reactions]
* Uracil => UMP. UMP + Diphosphate <=> Uracil + 5-Phospho-alpha-D-ribose 1-diphosphate (R00966, EC 2.4.2.9). Catalysed by uracil phosphoribosyltransferase: upp (T8T21_00075).
* UMP => Uridine. UMP + H2O <=> Uridine + Orthophosphate (R00963, EC 3.1.3.5). Catalysed by 5'/3'-nucleotidase: surE (T8T21_06185); 5'-nucleotidase / UDP-sugar diphosphatase: T8T21_00155.
* Uracil <=> Pseudouridine 5'-phosphate. Uracil + D-Ribose 5-phosphate <=> Pseudouridine 5'-phosphate + H2O (R01055, EC 4.2.1.70). Catalysed by pseudouridylate synthase: T8T21_04295.
* dUMP => dUDP. ATP + dUMP <=> ADP + dUDP (R02098, EC 2.7.4.9). Catalysed by dTMP kinase: tmk.
* dUMP => Deoxyuridine. dUMP + H2O <=> Deoxyuridine + Orthophosphate (R02102, EC 3.1.3.5, 3.1.3.89). Catalysed by 5'/3'-nucleotidase: surE; 5'-nucleotidase: T8T21_11080; 5'-nucleotidase / UDP-sugar diphosphatase: T8T21_00155.
* Deoxyuridine => dUMP. ATP + Deoxyuridine <=> ADP + dUMP (R02099, EC 2.7.1.21). Catalysed by thymidine kinase: T8T21_15575.
* Deoxyuridine <=> Uracil. Deoxyuridine + Orthophosphate <=> Uracil + 2-Deoxy-D-ribose 1-phosphate (R02484, EC 2.4.2.4). Catalysed by thymidine phosphorylase: T8T21_00060.
* dTMP => Thymidine. dTMP + H2O <=> Thymidine + Orthophosphate (R01569, EC 3.1.3.5, 3.1.3.89). Catalysed by 5'/3'-nucleotidase: surE; 5'-nucleotidase: T8T21_11080; 5'-nucleotidase / UDP-sugar diphosphatase: T8T21_00155.
* Thymidine => dTMP. ATP + Thymidine <=> ADP + dTMP (R01567, EC 2.7.1.21). Catalysed by thymidine kinase: T8T21_15575.
* Thymidine <=> Thymine + 2-Deoxy-D-ribose 1-phosphate. Thymidine + Orthophosphate <=> Thymine + 2-Deoxy-D-ribose 1-phosphate (R01570, EC 2.4.2.4). Catalysed by thymidine phosphorylase: T8T21_00060.
* dTTP => dTMP. dTTP + H2O <=> dTMP + Diphosphate (R11323, EC 3.6.1.9, 3.6.1.-). Catalysed by nucleoside triphosphate diphosphatase: mazG (T8T21_03170); nucleoside triphosphate pyrophosphatase: T8T21_11325, T8T21_14630.
* UTP => UMP. UTP + H2O <=> UMP + Diphosphate (R00662, EC 3.6.1.9, 3.6.1.-). Catalysed by nucleoside triphosphate diphosphatase: mazG; nucleoside triphosphate pyrophosphatase: T8T21_11325, T8T21_14630.
* CTP => CMP. CTP + H2O <=> CMP + Diphosphate (R00515, EC 3.6.1.9, 3.6.1.-). Catalysed by nucleoside triphosphate diphosphatase: mazG; nucleoside triphosphate pyrophosphatase: T8T21_11325, T8T21_14630.
* CMP => Cytidine. CMP + H2O <=> Cytidine + Orthophosphate (R00511, EC 3.1.3.5). Catalysed by 5'/3'-nucleotidase: surE; 5'-nucleotidase / UDP-sugar diphosphatase: T8T21_00155.
* CMP <=> CDP. ATP + CMP <=> ADP + CDP (R00512, EC 2.7.4.25). Catalysed by CMP/dCMP kinase: T8T21_14500.
* dCMP => Deoxycytidine. dCMP + H2O <=> Deoxycytidine + Orthophosphate (R01664, EC 3.1.3.5, 3.1.3.89). Catalysed by 5'/3'-nucleotidase: surE; 5'-nucleotidase: T8T21_11080; 5'-nucleotidase / UDP-sugar diphosphatase: T8T21_00155.
* dCMP <=> dCDP. ATP + dCMP <=> ADP + dCDP (R01665, EC 2.7.4.25). Catalysed by CMP/dCMP kinase: T8T21_14500.
* 2'-Deoxy-5-hydroxymethylcytidine-5'-diphosphate => 2'-Deoxy-5-hydroxymethylcytidine-5'-triphosphate. 2'-Deoxy-5-hydroxymethylcytidine-5'-diphosphate + ATP <=> 2'-Deoxy-5-hydroxymethylcytidine-5'-triphosphate + ADP (R00139, EC 2.7.4.6). Catalysed by nucleoside-diphosphate kinase: ndk.
* Deoxycytidine => Deoxyuridine. Deoxycytidine + H2O <=> Deoxyuridine + Ammonia (R02485, EC 3.5.4.5). Catalysed by cytidine deaminase: T8T21_09225, T8T21_00055.
* dCTP => dUTP. dCTP + H2O <=> dUTP + Ammonia (R02325, EC 3.5.4.13). Catalysed by dCTP deaminase: T8T21_03105.
* Cytidine => Uridine. Cytidine + H2O <=> Uridine + Ammonia (R01878, EC 3.5.4.5). Catalysed by cytidine deaminase: T8T21_09225, T8T21_00055.
* 2',3'-Cyclic UMP => 3'-UMP. 2',3'-Cyclic UMP + H2O <=> 3'-UMP (R03538, EC 3.1.4.16). Catalysed by 2',3'-cyclic-nucleotide 2'-phosphodiesterase / 3'-nucleotidase: T8T21_13400, T8T21_02720; 2',3'-cyclic-nucleotide 2'-phosphodiesterase: T8T21_06760.
* 3'-UMP => Uridine. 3'-UMP + H2O <=> Uridine + Orthophosphate (R01877, EC 3.1.3.6). Catalysed by 2',3'-cyclic-nucleotide 2'-phosphodiesterase / 3'-nucleotidase: T8T21_13400, T8T21_02720; 5'/3'-nucleotidase: surE.
* 2',3'-Cyclic CMP => 3'-CMP. 2',3'-Cyclic CMP + H2O <=> 3'-CMP (R03929, EC 3.1.4.16). Catalysed by 2',3'-cyclic-nucleotide 2'-phosphodiesterase / 3'-nucleotidase: T8T21_13400, T8T21_02720; 2',3'-cyclic-nucleotide 2'-phosphodiesterase: T8T21_06760.
* 3'-CMP => Cytidine. 3'-CMP + H2O <=> Cytidine + Orthophosphate (R02370, EC 3.1.3.6). Catalysed by 2',3'-cyclic-nucleotide 2'-phosphodiesterase / 3'-nucleotidase: T8T21_13400, T8T21_02720; 5'/3'-nucleotidase: surE.

[Modules complete in this genome]
* Pyrimidine degradation, uracil => beta-alanine, thymine => 3-aminoisobutanoate (M00046)
* Pyrimidine ribonucleotide biosynthesis, UMP => UDP/UTP,CDP/CTP (M00052)
